Glycerophospholipid metabolism in Halodesulfovibrio marinisediminis DSM 17456

Class: Membrane lipid metabolism. Proteins placed by automatic annotation (unreviewed entries).

Member: glycerol-3-phosphate dehydrogenase [NAD(P)(+)] (EC 1.1.1.94); glycerol-3-phosphate dehydrogenase (NAD(+)) (EC 1.1.1.8). Genes: gpsA (SAMN02745161_1073, A0A1N6F3F3)
  sn-glycerol 3-phosphate + NAD(+) = dihydroxyacetone phosphate + NADH + H(+) [RHEA:11092]
  sn-glycerol 3-phosphate + NADP(+) = dihydroxyacetone phosphate + NADPH + H(+) [RHEA:11096]
